EMBL GEMs Acinetobacter bohemicus ANC 3994: Glycine and Serine Metabolism
Organism: Acinetobacter bohemicus ANC 3994
10 reactions and 12 genes.
The model file names no subsystems; reactions are grouped by the subsystem or pathway that their identifiers have in BiGG, VMH, KEGG or MetaCyc, so a group may be only a fragment of its pathway.

- NADP+ + D-Serine <=> 2-Aminomalonate semialdehyde + H+ + NADPH in the cytosol. D-serine dehydrogenase, encoded by WP_004651428.1.
- NADP+ + L-Serine <=> 2-Aminomalonate semialdehyde + H+ + NADPH in the cytosol. L-serine dehydrogenase (EC 1.1.1.276), encoded by WP_004651428.1.
- ATP + (R)-Glycerate => D-Glycerate 2-phosphate + ADP + H+ in the cytosol. Glycerate kinase (EC 2.7.1.31), encoded by WP_034696983.1.
- 3-Phospho-D-glycerate + NAD+ => 3-Phosphohydroxypyruvate + H+ + NADH in the cytosol. Phosphoglycerate dehydrogenase (EC 1.1.1.95), encoded by serA.
- 3-Phosphohydroxypyruvate + L-Glutamate => 2-Oxoglutarate + O-Phospho-L-serine in the cytosol. Phosphoserine transaminase (EC 2.6.1.52), encoded by WP_004648312.1.
- H2O + O-Phospho-L-serine => Phosphate + L-Serine in the cytosol. Phosphoserine phosphatase (L-serine) (EC 3.1.3.3), encoded by WP_004648696.1 or WP_004649910.1 or serB or WP_004651741.1.
- L-Serine + 5,6,7,8-Tetrahydrofolate <=> Glycine + H2O + 5,10-Methylenetetrahydrofolate in the cytosol. Glycine hydroxymethyltransferase, reversible (EC 2.1.2.1), encoded by glyA.
- Acetyl-CoA + Glycine <=> L-2-Amino-3-oxobutanoate + CoA in the cytosol. Glycine C-acetyltransferase (EC 2.3.1.37), encoded by WP_004650999.1.
- L-Serine => Ammonium + Pyruvate in the cytosol. L-serine deaminase (EC 4.3.1.19), encoded by WP_004651806.1.
- D-Serine => Ammonium + Pyruvate in the cytosol. D-serine deaminase (EC 4.3.1.18), encoded by WP_004651461.1.